# Solute transport > primary active transport > V-type ATPase complex > membrane V0 subcomplex > subunit d

Organism: Salvia bowleyana
Source: MapMan bin assignment (PLAZA 5.0)

Genes assigned to this bin (1):
- SalBow1G4343

Identifier: 24.1.1.1.3
Parent bin: Solute transport > primary active transport > V-type ATPase complex > membrane V0 subcomplex
